Clusters of the STRING functional association network
Organism: Brachypodium distachyon

Phosphoglycolate phosphatase-like, domain 2, and Amidohydrolase: LOC100834981, A0A0Q3Q2A8, A0A2K2D206, A0A2K2DR00, I1GYI2_BRADI, I1I0H2_BRADI, I1IX63_BRADI
Mixed, incl. Rescue of stalled ribosome, and Protein ufmylation: LOC100830790, LOC100831762, A0A0Q3EPJ0, A0A0Q3GTV9, A0A0Q3GX38, A0A0Q3JMJ8, LOC100832124, LOC100821076, LOC100829908, LOC112270886, LOC100824940, LOC100840765, A0A2K2CTM8, LOC100831250, LOC100840408, A0A2K2DK88, I1GYR3_BRADI, I1H200_BRADI, I1H4G8_BRADI, I1H8J8_BRADI, I1HAX4_BRADI, I1HBN9_BRADI, I1HKP9_BRADI, I1HME4_BRADI, I1HVF9_BRADI, I1HVW3_BRADI, I1I1G8_BRADI, I1I1G9_BRADI, I1I5N9_BRADI, I1IA92_BRADI, I1IC69_BRADI, I1IHH8_BRADI, I1IQ35_BRADI, I1IRT8_BRADI, I1IS04_BRADI, I1IW69_BRADI, I1J0A5_BRADI, I1J0T7_BRADI, I1J1L9_BRADI
Rescue of stalled ribosome, and Positive regulation of cellular response to heat: LOC100830790, LOC100831762, A0A0Q3GX38, LOC100832124, LOC100821076, LOC112270886, LOC100824940, LOC100840408, A0A2K2DK88, I1HKP9_BRADI, I1HVW3_BRADI, I1I1G8_BRADI, I1I1G9_BRADI, I1IHH8_BRADI, I1IQ35_BRADI, I1IRT8_BRADI, I1J0T7_BRADI, I1J1L9_BRADI
Rescue of stalled ribosome, and Domain of unknown function (DUF4535): A0A0Q3GX38, LOC100832124, LOC100821076, LOC100824940, A0A2K2DK88, I1HKP9_BRADI, I1HVW3_BRADI, I1I1G8_BRADI, I1I1G9_BRADI, I1IHH8_BRADI, I1IQ35_BRADI, I1IRT8_BRADI, I1J0T7_BRADI
Mixed, incl. RQC complex, and Activating signal cointegrator 1-like: LOC100832124, LOC100821076, LOC100824940, I1HVW3_BRADI, I1IHH8_BRADI, I1IQ35_BRADI, I1IRT8_BRADI, I1J0T7_BRADI
Protein ufmylation, and PPPDE peptidase domain: A0A0Q3EPJ0, A0A0Q3JMJ8, LOC100829908, LOC100831250, I1GYR3_BRADI, I1H200_BRADI, I1H4G8_BRADI, I1H8J8_BRADI, I1HAX4_BRADI, I1HME4_BRADI, I1HVF9_BRADI, I1I5N9_BRADI, I1IC69_BRADI, I1IS04_BRADI, I1IW69_BRADI, I1J0A5_BRADI
PPPDE peptidase domain, and NEDD8-specific protease 1/2-like: A0A0Q3EPJ0, LOC100829908, I1H8J8_BRADI, I1HAX4_BRADI, I1I5N9_BRADI
Mixed, incl. mRNA 5-UTR binding, and Negative regulation of translational elongation: A0A2K2CV97, I1GKM4_BRADI, I1GS30_BRADI, I1GW82_BRADI, I1H638_BRADI, I1IXJ1_BRADI
Protein ufmylation: A0A0Q3JMJ8, I1GYR3_BRADI, I1H4G8_BRADI, I1HME4_BRADI, I1HVF9_BRADI, I1IS04_BRADI, I1IW69_BRADI
Mixed, incl. RAC1 GTPase cycle, and Small GTPase Rho: LOC100835792, LOC100845304, LOC100833539, LOC100840817, LOC100825513, LOC100836709, A0A0Q3JDU9, LOC100832691, A0A0Q3NCL4, LOC100829739, A0A2K2CRK6, A0A2K2D4H7, A0A2K2D708, A0A2K2D7F7, A0A2K2DBK6, LOC100836138, A0A2K2DVC3, I1GLL5_BRADI, I1GX06_BRADI, I1GY37_BRADI, I1H2F1_BRADI, I1H8I2_BRADI, I1HFN7_BRADI, I1HG36_BRADI, I1HHP2_BRADI, I1HPJ1_BRADI, I1HPP3_BRADI, I1HQ55_BRADI, I1HRK7_BRADI, I1HUH7_BRADI, I1HWI5_BRADI, I1HZY0_BRADI, I1I2B3_BRADI, I1I8S4_BRADI, I1I970_BRADI, I1IB07_BRADI, I1ID99_BRADI, I1IFD6_BRADI, I1IFQ1_BRADI, I1IFV3_BRADI, I1IK89_BRADI, I1IP24_BRADI, I1IYP7_BRADI
RAC1 GTPase cycle, and Small GTPase Rho: LOC100835792, LOC100833539, LOC100840817, LOC100825513, A0A0Q3JDU9, LOC100832691, A0A0Q3NCL4, A0A2K2CRK6, A0A2K2D4H7, A0A2K2D708, A0A2K2D7F7, A0A2K2DBK6, LOC100836138, A0A2K2DVC3, I1GLL5_BRADI, I1GX06_BRADI, I1GY37_BRADI, I1H2F1_BRADI, I1H8I2_BRADI, I1HFN7_BRADI, I1HG36_BRADI, I1HHP2_BRADI, I1HPJ1_BRADI, I1HPP3_BRADI, I1HQ55_BRADI, I1HUH7_BRADI, I1HWI5_BRADI, I1HZY0_BRADI, I1I2B3_BRADI, I1I8S4_BRADI, I1I970_BRADI, I1IB07_BRADI, I1ID99_BRADI, I1IFD6_BRADI, I1IFQ1_BRADI, I1IFV3_BRADI, I1IK89_BRADI, I1IYP7_BRADI
Mixed, incl. Small GTPase mediated signal transduction, and NRAGE signals death through JNK: LOC100840817, A0A0Q3JDU9, A0A0Q3NCL4, A0A2K2CRK6, A0A2K2D4H7, A0A2K2D708, A0A2K2D7F7, A0A2K2DBK6, LOC100836138, I1GX06_BRADI, I1GY37_BRADI, I1H2F1_BRADI, I1H8I2_BRADI, I1HFN7_BRADI, I1HHP2_BRADI, I1HPP3_BRADI, I1HQ55_BRADI, I1HUH7_BRADI, I1HWI5_BRADI, I1HZY0_BRADI, I1I2B3_BRADI, I1I8S4_BRADI, I1IB07_BRADI, I1ID99_BRADI, I1IFD6_BRADI, I1IFV3_BRADI, I1IYP7_BRADI
Small GTPase mediated signal transduction, and NRAGE signals death through JNK: A0A0Q3JDU9, A0A0Q3NCL4, A0A2K2D4H7, A0A2K2D708, A0A2K2D7F7, A0A2K2DBK6, LOC100836138, I1GX06_BRADI, I1H2F1_BRADI, I1HFN7_BRADI, I1HHP2_BRADI, I1HPP3_BRADI, I1HQ55_BRADI, I1HUH7_BRADI, I1HWI5_BRADI, I1HZY0_BRADI, I1I8S4_BRADI, I1IB07_BRADI, I1ID99_BRADI, I1IFD6_BRADI, I1IFV3_BRADI, I1IYP7_BRADI
Small GTPase Rho, and NRAGE signals death through JNK: A0A0Q3NCL4, A0A2K2D4H7, A0A2K2D708, A0A2K2D7F7, A0A2K2DBK6, LOC100836138, I1H2F1_BRADI, I1HFN7_BRADI, I1HHP2_BRADI, I1HPP3_BRADI, I1HQ55_BRADI, I1HWI5_BRADI, I1HZY0_BRADI, I1IFD6_BRADI, I1IFV3_BRADI
NRAGE signals death through JNK, and Small GTPase Rho: A0A0Q3NCL4, A0A2K2D4H7, A0A2K2D7F7, A0A2K2DBK6, LOC100836138, I1H2F1_BRADI, I1HHP2_BRADI, I1HQ55_BRADI, I1HWI5_BRADI, I1IFD6_BRADI
Rho (Ras homology) subfamily of Ras-like small GTPases, and NRAGE signals death through JNK: A0A2K2D4H7, I1H2F1_BRADI, I1HQ55_BRADI, I1HWI5_BRADI, I1IFD6_BRADI
NRAGE signals death through JNK, and Small GTPase Rho: A0A0Q3NCL4, A0A2K2D7F7, A0A2K2DBK6, LOC100836138, I1HHP2_BRADI
SCAR complex, and SH3 domain binding: LOC100825513, LOC100832691, A0A2K2DVC3, I1GLL5_BRADI, I1HG36_BRADI, I1I970_BRADI, I1IFQ1_BRADI
GTPase complex, and Stage III sporulation protein AA, AAA+ ATPase domain: LOC100822410, LOC100846151, LOC100841490, A0A0Q3LRK9, LOC100843670, LOC100833866, I1GPP8_BRADI, I1H1C3_BRADI, I1H2Y4_BRADI, I1HJX8_BRADI, I1HQU2_BRADI, I1HV26_BRADI, I1HW16_BRADI, I1HW17_BRADI, I1ITL7_BRADI
GTPase complex, and Phenotypic switching: LOC100822410, LOC100846151, A0A0Q3LRK9, LOC100843670, I1GPP8_BRADI, I1H1C3_BRADI, I1H2Y4_BRADI, I1HV26_BRADI, I1HW16_BRADI, I1HW17_BRADI
GTPase complex: LOC100846151, A0A0Q3LRK9, LOC100843670, I1GPP8_BRADI, I1HV26_BRADI
Mixed, incl. Actin-binding, and Actin: A0A0Q3IB80, LOC100844672, LOC100834651, A0A0Q3KCH4, LOC100821426, LOC100826533, A0A2K2CHW7, A0A2K2CME3, LOC100839408, LOC100840402, A0A2K2DPS2, I1GKB7_BRADI, I1GKW1_BRADI, I1GLK0_BRADI, I1GLK1_BRADI, I1GN85_BRADI, I1GNR7_BRADI, I1GNV7_BRADI, I1GNZ0_BRADI, I1GQE9_BRADI, I1GR92_BRADI, I1GUF4_BRADI, I1H111_BRADI, I1H500_BRADI, I1H6E5_BRADI, I1H7I1_BRADI, I1HA48_BRADI, I1HHF8_BRADI, I1HJ07_BRADI, I1HMB2_BRADI, I1HN40_BRADI, I1HRD1_BRADI, I1HTQ5_BRADI, I1HVK1_BRADI, I1HVK3_BRADI, I1HZ41_BRADI, I1I0N6_BRADI, I1I5H6_BRADI, I1I7J0_BRADI, I1IB80_BRADI, I1IBK0_BRADI, I1ICC7_BRADI, I1IDA0_BRADI, I1IDX5_BRADI, I1IFG6_BRADI, I1IFZ0_BRADI, I1IK65_BRADI, I1IL29_BRADI, I1IWF0_BRADI
Actin-binding, and Actin: A0A0Q3IB80, LOC100844672, LOC100834651, LOC100821426, LOC100826533, A0A2K2CHW7, A0A2K2CME3, LOC100839408, LOC100840402, A0A2K2DPS2, I1GKB7_BRADI, I1GKW1_BRADI, I1GLK1_BRADI, I1GN85_BRADI, I1GNR7_BRADI, I1GNV7_BRADI, I1GNZ0_BRADI, I1GQE9_BRADI, I1GR92_BRADI, I1GUF4_BRADI, I1H111_BRADI, I1H500_BRADI, I1H6E5_BRADI, I1H7I1_BRADI, I1HA48_BRADI, I1HHF8_BRADI, I1HJ07_BRADI, I1HMB2_BRADI, I1HN40_BRADI, I1HRD1_BRADI, I1HTQ5_BRADI, I1HVK1_BRADI, I1HVK3_BRADI, I1HZ41_BRADI, I1I0N6_BRADI, I1I5H6_BRADI, I1I7J0_BRADI, I1IB80_BRADI, I1ICC7_BRADI, I1IDA0_BRADI, I1IDX5_BRADI, I1IFZ0_BRADI, I1IK65_BRADI, I1IL29_BRADI
Actin-binding, and Actin: A0A0Q3IB80, LOC100844672, LOC100834651, LOC100821426, A0A2K2CHW7, A0A2K2CME3, LOC100840402, A0A2K2DPS2, I1GKB7_BRADI, I1GKW1_BRADI, I1GLK1_BRADI, I1GN85_BRADI, I1GNR7_BRADI, I1GNV7_BRADI, I1GNZ0_BRADI, I1GQE9_BRADI, I1GR92_BRADI, I1H111_BRADI, I1H500_BRADI, I1H6E5_BRADI, I1H7I1_BRADI, I1HA48_BRADI, I1HHF8_BRADI, I1HJ07_BRADI, I1HMB2_BRADI, I1HN40_BRADI, I1HRD1_BRADI, I1HTQ5_BRADI, I1HVK1_BRADI, I1HVK3_BRADI, I1HZ41_BRADI, I1I0N6_BRADI, I1I5H6_BRADI, I1IB80_BRADI, I1IDA0_BRADI, I1IDX5_BRADI, I1IFZ0_BRADI, I1IK65_BRADI, I1IL29_BRADI
Actin-binding, and Actin: A0A0Q3IB80, LOC100844672, LOC100834651, A0A2K2CHW7, A0A2K2DPS2, I1GKB7_BRADI, I1GKW1_BRADI, I1GLK1_BRADI, I1GNR7_BRADI, I1GNV7_BRADI, I1GNZ0_BRADI, I1GQE9_BRADI, I1GR92_BRADI, I1H111_BRADI, I1H500_BRADI, I1H6E5_BRADI, I1H7I1_BRADI, I1HA48_BRADI, I1HHF8_BRADI, I1HJ07_BRADI, I1HMB2_BRADI, I1HN40_BRADI, I1HRD1_BRADI, I1HTQ5_BRADI, I1HVK1_BRADI, I1HVK3_BRADI, I1HZ41_BRADI, I1I0N6_BRADI, I1I5H6_BRADI, I1IB80_BRADI, I1IDA0_BRADI, I1IDX5_BRADI, I1IFZ0_BRADI, I1IL29_BRADI
Mixed, incl. Arp2/3 complex-mediated actin nucleation, and Actin, conserved site: LOC100844672, LOC100834651, A0A2K2CHW7, A0A2K2DPS2, I1GKB7_BRADI, I1GKW1_BRADI, I1GNR7_BRADI, I1GNV7_BRADI, I1GNZ0_BRADI, I1GQE9_BRADI, I1GR92_BRADI, I1H111_BRADI, I1H500_BRADI, I1H6E5_BRADI, I1H7I1_BRADI, I1HA48_BRADI, I1HJ07_BRADI, I1HN40_BRADI, I1HRD1_BRADI, I1HTQ5_BRADI, I1HVK1_BRADI, I1HVK3_BRADI, I1HZ41_BRADI, I1I0N6_BRADI, I1IB80_BRADI, I1IDA0_BRADI, I1IDX5_BRADI, I1IFZ0_BRADI, I1IL29_BRADI
Mixed, incl. Arp2/3 complex-mediated actin nucleation, and F-actin capping protein complex: LOC100844672, LOC100834651, A0A2K2DPS2, I1GKB7_BRADI, I1GKW1_BRADI, I1GNR7_BRADI, I1GNV7_BRADI, I1GNZ0_BRADI, I1GQE9_BRADI, I1GR92_BRADI, I1H500_BRADI, I1H6E5_BRADI, I1HA48_BRADI, I1HJ07_BRADI, I1HTQ5_BRADI, I1HVK1_BRADI, I1HVK3_BRADI, I1HZ41_BRADI, I1I0N6_BRADI, I1IB80_BRADI, I1IDA0_BRADI, I1IDX5_BRADI, I1IL29_BRADI
Arp2/3 complex-mediated actin nucleation, and Actin capping: LOC100844672, LOC100834651, I1GKB7_BRADI, I1GKW1_BRADI, I1GR92_BRADI, I1H500_BRADI, I1H6E5_BRADI, I1HA48_BRADI, I1HJ07_BRADI, I1HTQ5_BRADI, I1HVK1_BRADI, I1HZ41_BRADI, I1I0N6_BRADI, I1IB80_BRADI, I1IDX5_BRADI, I1IL29_BRADI
Arp2/3 complex-mediated actin nucleation: LOC100834651, I1GKB7_BRADI, I1GKW1_BRADI, I1HA48_BRADI, I1HJ07_BRADI, I1HZ41_BRADI, I1I0N6_BRADI, I1IB80_BRADI, I1IDX5_BRADI, I1IL29_BRADI
Arp2/3 protein complex: I1GKW1_BRADI, I1HA48_BRADI, I1HZ41_BRADI, I1IDX5_BRADI, I1IL29_BRADI
Actin capping, and Positive regulation of protein depolymerization: LOC100844672, I1GR92_BRADI, I1H500_BRADI, I1H6E5_BRADI, I1HVK1_BRADI
NAC A/B domain superfamily: LOC100842994, I1GKU9_BRADI, I1H5F9_BRADI, I1HAP7_BRADI, I1HK18_BRADI, I1I4T4_BRADI
Mixed, incl. Microtubule, and O-acetyltransferase activity: A0A0Q3EDD9, A0A0Q3F9D9, A0A0Q3GVA3, A0A0Q3H222, A0A0Q3H3D6, LOC100843442, LOC100843855, LOC100834758, LOC100829991, LOC100825961, A0A0Q3QPM8, LOC100826602, A0A2K2D3Q7, A0A2K2DCB4, A0A2K2DRF0, I1GL61_BRADI, I1GLG7_BRADI, I1GLM9_BRADI, I1GMN5_BRADI, I1GMT6_BRADI, I1GNT6_BRADI, I1GPT1_BRADI, I1GT42_BRADI, I1GVR4_BRADI, I1GWN5_BRADI, I1GXD7_BRADI, I1H7Z9_BRADI, I1HAS9_BRADI, I1HEM6_BRADI, I1HI54_BRADI, I1HJF2_BRADI, I1HKV4_BRADI, I1HNK2_BRADI, I1HNP9_BRADI, I1HPV5_BRADI, I1HRT1_BRADI, I1HS26_BRADI, I1HSS9_BRADI, I1HV62_BRADI, I1HXL8_BRADI, I1HXT7_BRADI, I1HYD9_BRADI, I1HZF4_BRADI, I1I229_BRADI, I1I541_BRADI, I1I776_BRADI, I1IDW2_BRADI, I1IEH3_BRADI, I1IEZ1_BRADI, I1IJD5_BRADI, I1IM99_BRADI, I1IRP0_BRADI, I1IU49_BRADI, I1IYI8_BRADI, I1IZF3_BRADI, I1IZH3_BRADI, I1J2G3_BRADI
Mixed, incl. Structural constituent of cytoskeleton, and Dynein complex: A0A0Q3EDD9, A0A0Q3F9D9, A0A0Q3GVA3, A0A0Q3H222, A0A0Q3H3D6, LOC100843442, LOC100843855, LOC100829991, LOC100825961, A0A0Q3QPM8, LOC100826602, A0A2K2D3Q7, A0A2K2DRF0, I1GL61_BRADI, I1GMN5_BRADI, I1GMT6_BRADI, I1GNT6_BRADI, I1GPT1_BRADI, I1GT42_BRADI, I1GVR4_BRADI, I1GWN5_BRADI, I1GXD7_BRADI, I1H7Z9_BRADI, I1HAS9_BRADI, I1HEM6_BRADI, I1HI54_BRADI, I1HJF2_BRADI, I1HKV4_BRADI, I1HNK2_BRADI, I1HNP9_BRADI, I1HRT1_BRADI, I1HS26_BRADI, I1HSS9_BRADI, I1HV62_BRADI, I1HXL8_BRADI, I1HXT7_BRADI, I1HYD9_BRADI, I1HZF4_BRADI, I1I229_BRADI, I1I541_BRADI, I1I776_BRADI, I1IDW2_BRADI, I1IEH3_BRADI, I1IEZ1_BRADI, I1IJD5_BRADI, I1IM99_BRADI, I1IRP0_BRADI, I1IU49_BRADI, I1IYI8_BRADI, I1IZF3_BRADI, I1IZH3_BRADI, I1J2G3_BRADI
Mixed, incl. Structural constituent of cytoskeleton, and Dynein complex: A0A0Q3EDD9, A0A0Q3F9D9, A0A0Q3GVA3, A0A0Q3H222, A0A0Q3H3D6, LOC100843442, LOC100843855, LOC100829991, LOC100825961, A0A0Q3QPM8, LOC100826602, A0A2K2D3Q7, I1GL61_BRADI, I1GMN5_BRADI, I1GMT6_BRADI, I1GNT6_BRADI, I1GPT1_BRADI, I1GT42_BRADI, I1GVR4_BRADI, I1GWN5_BRADI, I1H7Z9_BRADI, I1HAS9_BRADI, I1HEM6_BRADI, I1HI54_BRADI, I1HJF2_BRADI, I1HKV4_BRADI, I1HNK2_BRADI, I1HNP9_BRADI, I1HRT1_BRADI, I1HS26_BRADI, I1HSS9_BRADI, I1HXL8_BRADI, I1HXT7_BRADI, I1HZF4_BRADI, I1I229_BRADI, I1I541_BRADI, I1I776_BRADI, I1IDW2_BRADI, I1IEH3_BRADI, I1IEZ1_BRADI, I1IJD5_BRADI, I1IRP0_BRADI, I1IU49_BRADI, I1IYI8_BRADI, I1IZF3_BRADI, I1IZH3_BRADI, I1J2G3_BRADI
Mixed, incl. Tubulin, and Microtubule plus-end binding: A0A0Q3EDD9, A0A0Q3F9D9, A0A0Q3H222, A0A0Q3H3D6, LOC100843442, LOC100843855, LOC100829991, LOC100825961, A0A0Q3QPM8, LOC100826602, I1GL61_BRADI, I1GMN5_BRADI, I1GMT6_BRADI, I1GNT6_BRADI, I1GPT1_BRADI, I1GT42_BRADI, I1GWN5_BRADI, I1H7Z9_BRADI, I1HAS9_BRADI, I1HEM6_BRADI, I1HI54_BRADI, I1HJF2_BRADI, I1HKV4_BRADI, I1HSS9_BRADI, I1HXL8_BRADI, I1HXT7_BRADI, I1I229_BRADI, I1I541_BRADI, I1I776_BRADI, I1IDW2_BRADI, I1IEZ1_BRADI, I1IJD5_BRADI, I1IRP0_BRADI, I1IU49_BRADI, I1J2G3_BRADI
Mixed, incl. Tubulin, and Microtubule plus-end binding: A0A0Q3EDD9, A0A0Q3H222, A0A0Q3H3D6, LOC100843442, A0A0Q3QPM8, LOC100826602, I1GL61_BRADI, I1GMN5_BRADI, I1GMT6_BRADI, I1GNT6_BRADI, I1GPT1_BRADI, I1GT42_BRADI, I1GWN5_BRADI, I1H7Z9_BRADI, I1HAS9_BRADI, I1HEM6_BRADI, I1HI54_BRADI, I1HJF2_BRADI, I1HSS9_BRADI, I1HXL8_BRADI, I1HXT7_BRADI, I1I229_BRADI, I1I541_BRADI, I1IDW2_BRADI, I1IEZ1_BRADI, I1IJD5_BRADI, I1IRP0_BRADI, I1IU49_BRADI, I1J2G3_BRADI
Tubulin, and Microtubule plus-end binding: A0A0Q3H222, LOC100843442, I1GL61_BRADI, I1GMN5_BRADI, I1GMT6_BRADI, I1GNT6_BRADI, I1GPT1_BRADI, I1GT42_BRADI, I1H7Z9_BRADI, I1HAS9_BRADI, I1HEM6_BRADI, I1HI54_BRADI, I1HJF2_BRADI, I1HSS9_BRADI, I1HXL8_BRADI, I1HXT7_BRADI, I1I229_BRADI, I1I541_BRADI, I1IEZ1_BRADI, I1IJD5_BRADI, I1IRP0_BRADI, I1IU49_BRADI, I1J2G3_BRADI
Tubulin, and Microtubule plus-end binding: A0A0Q3H222, LOC100843442, I1GMN5_BRADI, I1GMT6_BRADI, I1GNT6_BRADI, I1GT42_BRADI, I1H7Z9_BRADI, I1HAS9_BRADI, I1HEM6_BRADI, I1HI54_BRADI, I1HJF2_BRADI, I1HSS9_BRADI, I1I229_BRADI, I1I541_BRADI, I1IEZ1_BRADI, I1IJD5_BRADI, I1IRP0_BRADI, I1J2G3_BRADI
Tubulin, and Microtubule plus-end binding: A0A0Q3H222, LOC100843442, I1GMN5_BRADI, I1GMT6_BRADI, I1GNT6_BRADI, I1GT42_BRADI, I1HEM6_BRADI, I1HJF2_BRADI, I1HSS9_BRADI, I1I541_BRADI, I1IEZ1_BRADI, I1J2G3_BRADI
